L-serine biosynthesis in Seohaeicola zhoushanensis

Class: Amino-acid biosynthesis. Proteins placed by automatic annotation (unreviewed entries).

Sub-pathway: L-serine from 3-phospho-D-glycerate
Step 1 of 3: phosphoglycerate dehydrogenase (EC 1.1.1.95); 2-oxoglutarate reductase (EC 1.1.1.399). Genes: GCM10017056_31090 (A0A8J3H037)
  (2R)-3-phosphoglycerate + NAD(+) = 3-phosphooxypyruvate + NADH + H(+) [RHEA:12641]
  (R)-2-hydroxyglutarate + NAD(+) = 2-oxoglutarate + NADH + H(+) [RHEA:49612]
Step 2 of 3: phosphoserine transaminase (EC 2.6.1.52). Genes: serC (GCM10017056_31100, A0A8J3M881)
  O-phospho-L-serine + 2-oxoglutarate = 3-phosphooxypyruvate + L-glutamate [RHEA:14329]
Step 3 of 3: phosphoserine phosphatase (EC 3.1.3.3). Genes: serB (GCM10017056_05730, A0A8J3GUW4)
  O-phospho-L-serine + H2O = L-serine + phosphate [RHEA:21208]
  O-phospho-D-serine + H2O = D-serine + phosphate [RHEA:24873]
